Pyruvate fermentation to lactate in Nipponia nippon

Class: Fermentation. Proteins placed by automatic annotation (unreviewed entries).

Sub-pathway: (S)-lactate from pyruvate
Step 1 of 1: L-lactate dehydrogenase (EC 1.1.1.27). Genes: Y956_06758 (A0A091UMA6), Y956_09179 (A0A091W5G7)
  (S)-lactate + NAD(+) = pyruvate + NADH + H(+) [RHEA:23444]
